# Chromatin organisation > post-translational histone modification > histone lysine methylation > class-I histone methyltransferase activities > PRC2 histone methylation complex > associated protein factors > histone H3 demethylase (ICU11/CP)

Organism: Malus domestica
Source: MapMan bin assignment (PLAZA 5.0)

Genes assigned to this bin (3):
- MD13G1033500
- MD14G1231400
- MD16G1035400

Identifier: 12.3.3.2.1.2.7
Parent bin: Chromatin organisation > post-translational histone modification > histone lysine methylation > class-I histone methyltransferase activities > PRC2 histone methylation complex > associated protein factors
